Thiamine metabolism - Thermus antranikianii
KEGG pathway tant00730
Organism: Thermus antranikianii (Prokaryotes > Bacteria > Deinococcota > Thermus)
The steps and any description are KEGG's general ones. This genome's genes are matched to them by orthology.
Class: Metabolism > Metabolism of cofactors and vitamins

## Thiamine biosynthesis, prokaryotes, AIR (+ DXP/glycine) => TMP/TPP (module M00895, partly present)
1) Sulfur-carrier protein => Adenylyl-[sulfur-carrier protein]. Reaction R07459. No gene is listed for this step.
2) Adenylyl-[sulfur-carrier protein] => Thiocarboxy-[sulfur-carrier protein]. [Enzyme]-S-sulfanylcysteine + Adenylyl-[sulfur-carrier protein] + Reduced acceptor <=> AMP + Thiocarboxy-[sulfur-carrier protein] + [Enzyme]-cysteine + Acceptor (R07461, EC 2.8.1.4). Catalysed by tRNA uracil 4-sulfurtransferase: thiI (KNN15_04785).
3) New starting compound: Glycine => Iminoglycine. Glycine + Oxygen <=> Iminoglycine + Hydrogen peroxide (R07463, EC 1.4.3.19). Catalysed by glycine oxidase: KNN15_10945.
4) 1-Deoxy-D-xylulose 5-phosphate + Iminoglycine + Thiocarboxy-[sulfur-carrier protein] => 2-[(2R,5Z)-2-Carboxy-4-methylthiazol-5(2H)-ylidene]ethyl phosphate. 1-Deoxy-D-xylulose 5-phosphate + Iminoglycine + Thiocarboxy-[sulfur-carrier protein] <=> 2-[(2R,5Z)-2-Carboxy-4-methylthiazol-5(2H)-ylidene]ethyl phosphate + Sulfur-carrier protein + 2 H2O (R10247, EC 2.8.1.10). Catalysed by thiazole synthase: KNN15_10940.
5) 2-[(2R,5Z)-2-Carboxy-4-methylthiazol-5(2H)-ylidene]ethyl phosphate => 2-(2-Carboxy-4-methylthiazol-5-yl)ethyl phosphate. Reaction R09977. No gene is listed for this step.
6) New starting compound: Aminoimidazole ribotide => 4-Amino-2-methyl-5-(phosphooxymethyl)pyrimidine. Aminoimidazole ribotide + S-Adenosyl-L-methionine <=> 4-Amino-2-methyl-5-(phosphooxymethyl)pyrimidine + 5'-Deoxyadenosine + L-Methionine + Formate + CO (R03472, EC 4.1.99.17). Catalysed by phosphomethylpyrimidine synthase: thiC (KNN15_10950).
7) 4-Amino-2-methyl-5-(phosphooxymethyl)pyrimidine => 4-Amino-5-hydroxymethyl-2-methylpyrimidine diphosphate. ATP + 4-Amino-2-methyl-5-(phosphooxymethyl)pyrimidine <=> ADP + 4-Amino-5-hydroxymethyl-2-methylpyrimidine diphosphate (R04509, EC 2.7.4.7). Catalysed by hydroxymethylpyrimidine/phosphomethylpyrimidine kinase: thiD (KNN15_10965).
8) 4-Amino-5-hydroxymethyl-2-methylpyrimidine diphosphate + 2-(2-Carboxy-4-methylthiazol-5-yl)ethyl phosphate => Thiamin monophosphate. 4-Amino-5-hydroxymethyl-2-methylpyrimidine diphosphate + 2-(2-Carboxy-4-methylthiazol-5-yl)ethyl phosphate <=> Thiamin monophosphate + Diphosphate + CO2 (R10712, EC 2.5.1.3). Catalysed by thiamine-phosphate pyrophosphorylase: thiE (KNN15_10930).
9) Thiamin monophosphate => Thiamin diphosphate. ATP + Thiamin monophosphate <=> ADP + Thiamin diphosphate (R00617, EC 2.7.4.16). Catalysed by thiamine-monophosphate kinase: KNN15_07670.

## Thiamine salvage pathway, HMP/HET => TMP (module M00899, partly present)
1) 5-(2-Hydroxyethyl)-4-methylthiazole => 4-Methyl-5-(2-phosphooxyethyl)thiazole. Reaction R04448. No gene is listed for this step.
2) New starting compound: 4-Amino-5-hydroxymethyl-2-methylpyrimidine => 4-Amino-2-methyl-5-(phosphooxymethyl)pyrimidine. ATP + 4-Amino-5-hydroxymethyl-2-methylpyrimidine <=> ADP + 4-Amino-2-methyl-5-(phosphooxymethyl)pyrimidine (R03471, EC 2.7.1.49). Catalysed by hydroxymethylpyrimidine/phosphomethylpyrimidine kinase: thiD.
3) 4-Amino-2-methyl-5-(phosphooxymethyl)pyrimidine => 4-Amino-5-hydroxymethyl-2-methylpyrimidine diphosphate. Reaction R04509 (thiD), as in step 7 of module M00895.
4) 4-Amino-5-hydroxymethyl-2-methylpyrimidine diphosphate + 4-Methyl-5-(2-phosphooxyethyl)thiazole => Thiamin monophosphate. 4-Amino-5-hydroxymethyl-2-methylpyrimidine diphosphate + 4-Methyl-5-(2-phosphooxyethyl)thiazole <=> Diphosphate + Thiamin monophosphate (R03223, EC 2.5.1.3). Catalysed by thiamine-phosphate pyrophosphorylase: thiE.

## Further reactions
  Thiamin monophosphate => Thiamine. Thiamin monophosphate + H2O <=> Thiamine + Orthophosphate (R02135, EC 3.1.3.1). Catalysed by alkaline phosphatase: KNN15_10970.
  Thiamine => Thiamin diphosphate. ATP + Thiamine <=> AMP + Thiamin diphosphate (R00619, EC 2.7.6.2). Catalysed by thiamine pyrophosphokinase: KNN15_02140.
  Thiamin diphosphate => Thiamin triphosphate. Thiamin diphosphate + ADP <=> Thiamin triphosphate + AMP (R11319, EC 2.7.4.3). Catalysed by adenylate kinase: KNN15_02685.
  N-Formyl-4-amino-5-aminomethyl-2-methylpyrimidine => 4-Amino-5-aminomethyl-2-methylpyrimidine. N-Formyl-4-amino-5-aminomethyl-2-methylpyrimidine + H2O <=> 4-Amino-5-aminomethyl-2-methylpyrimidine + Formate (R11313, EC 3.5.1.-). Catalysed by formylaminopyrimidine deformylase / aminopyrimidine aminohydrolase: KNN15_05915.
  4-Amino-5-aminomethyl-2-methylpyrimidine => 4-Amino-5-hydroxymethyl-2-methylpyrimidine. 4-Amino-5-aminomethyl-2-methylpyrimidine + H2O <=> 4-Amino-5-hydroxymethyl-2-methylpyrimidine + Ammonia (R09993, EC 3.5.99.-). Catalysed by formylaminopyrimidine deformylase / aminopyrimidine aminohydrolase: KNN15_05915.
  D-Glyceraldehyde 3-phosphate + Pyruvate => 1-Deoxy-D-xylulose 5-phosphate. Pyruvate + D-Glyceraldehyde 3-phosphate <=> 1-Deoxy-D-xylulose 5-phosphate + CO2 (R05636, EC 2.2.1.7). Catalysed by 1-deoxy-D-xylulose-5-phosphate synthase: dxs (KNN15_04245).
  [Enzyme]-cysteine + L-Cysteine => [Enzyme]-S-sulfanylcysteine. [Enzyme]-cysteine + L-Cysteine <=> [Enzyme]-S-sulfanylcysteine + L-Alanine (R07460, EC 2.8.1.7). Catalysed by cysteine desulfurase: KNN15_01050.

## Compounds on the reference map, across all species
NAD+; Pyridoxal phosphate; Pyruvate; Glycine; Thiamin diphosphate; L-Tyrosine; L-Cysteine; D-Glyceraldehyde 3-phosphate; Thiamine; Thiamin monophosphate; 4-Amino-5-hydroxymethyl-2-methylpyrimidine; Thiamine acetic acid; Thiamin triphosphate; Aminoimidazole ribotide; 5-(2-Hydroxyethyl)-4-methylthiazole; 4-Methyl-5-(2-phosphooxyethyl)thiazole; 4-Amino-2-methyl-5-(phosphooxymethyl)pyrimidine; 4-Amino-5-hydroxymethyl-2-methylpyrimidine diphosphate; Thiamine aldehyde; 1-Deoxy-D-xylulose 5-phosphate; Iminoglycine; Sulfur-carrier protein; [Enzyme]-cysteine; [Enzyme]-S-sulfanylcysteine; Adenylyl-[sulfur-carrier protein]; Thiocarboxy-[sulfur-carrier protein]; N-Formyl-4-amino-5-aminomethyl-2-methylpyrimidine; 2-[(2R,5Z)-2-Carboxy-4-methylthiazol-5(2H)-ylidene]ethyl phosphate; 2-(2-Carboxy-4-methylthiazol-5-yl)ethyl phosphate; 4-Amino-5-aminomethyl-2-methylpyrimidine; ADP-5-ethyl-4-methylthiazole-2-carboxylate

## Related pathways
  Glycolysis / Gluconeogenesis; Purine metabolism; Glycine, serine and threonine metabolism; Cysteine and methionine metabolism; Phenylalanine, tyrosine and tryptophan biosynthesis; Vitamin B6 metabolism
